Organism: Nocardioides scoriae. Proteins placed by automatic annotation (unreviewed entries).

Sub-pathway: isopentenyl diphosphate from 1-deoxy-D-xylulose 5-phosphate
Step 1 of 6: 1-deoxy-D-xylulose-5-phosphate reductoisomerase (EC 1.1.1.267). Genes: dxr (SAMN04488570_0003, A0A1H1YJA5)
  2-C-methyl-D-erythritol 4-phosphate + NADP(+) = 1-deoxy-D-xylulose 5-phosphate + NADPH + H(+) [RHEA:13717]
Step 3 of 6: 4-(cytidine 5'-diphospho)-2-C-methyl-D-erythritol kinase (EC 2.7.1.148). Genes: ispE (SAMN04488570_1822, A0A1H1S275)
  4-CDP-2-C-methyl-D-erythritol + ATP = 4-CDP-2-C-methyl-D-erythritol 2-phosphate + ADP + H(+) [RHEA:18437]
Step 4 of 6: 2-C-methyl-D-erythritol 2,4-cyclodiphosphate synthase (EC 4.6.1.12). Genes: ispF (SAMN04488570_3369, A0A1H1X540)
  4-CDP-2-C-methyl-D-erythritol 2-phosphate = 2-C-methyl-D-erythritol 2,4-cyclic diphosphate + CMP [RHEA:23864]
Step 5 of 6: (E)-4-hydroxy-3-methylbut-2-enyl-diphosphate synthase (flavodoxin) (EC 1.17.7.3). Genes: ispG (SAMN04488570_0005, A0A1H1L2G1)
  (2E)-4-hydroxy-3-methylbut-2-enyl diphosphate + oxidized [flavodoxin] + H2O + 2 H(+) = 2-C-methyl-D-erythritol 2,4-cyclic diphosphate + reduced [flavodoxin] [RHEA:43604]
Step 6 of 6: 4-hydroxy-3-methylbut-2-enyl diphosphate reductase (EC 1.17.7.4). Genes: ispH (SAMN04488570_1994, A0A1H1SML4)
  isopentenyl diphosphate + 2 oxidized [2Fe-2S]-[ferredoxin] + H2O = (2E)-4-hydroxy-3-methylbut-2-enyl diphosphate + 2 reduced [2Fe-2S]-[ferredoxin] + 2 H(+) [RHEA:24488]
  dimethylallyl diphosphate + 2 oxidized [2Fe-2S]-[ferredoxin] + H2O = (2E)-4-hydroxy-3-methylbut-2-enyl diphosphate + 2 reduced [2Fe-2S]-[ferredoxin] + 2 H(+) [RHEA:24825]

Pathway: isopentenyl diphosphate biosynthesis via DXP pathway (isoprenoid biosynthesis) in Nocardioides scoriae.
